Hexose metabolism in Deminuibacter soli

Class: Carbohydrate metabolism. Proteins placed by automatic annotation (unreviewed entries).

Member: aldose 1-epimerase (EC 5.1.3.3). Genes: DXN05_24100 (A0A3E1NCN7)
  alpha-D-glucose = beta-D-glucose [RHEA:10264]
